A KEGG organism pathway
Organism: Enterobacter huaxiensis (Prokaryotes > Bacteria > Enterobacteria > Enterobacter)
Genes are placed on KEGG's reference pathway by orthology. The organism may not use every step.

Reaction sequence 1 (genes listed for only part of it)
Step 1: Pyruvate => (R)-2-Methylmalate. Reaction R07399. No gene is listed for this step.
Step 2: (R)-2-Methylmalate <=> 2-Methylmaleate. (R)-2-Methylmalate <=> 2-Methylmaleate + H2O (R03896, EC 4.2.1.35). Catalysed by 3-isopropylmalate/(R)-2-methylmalate dehydratase large subunit: leuC (D5067_0019320); 3-isopropylmalate/(R)-2-methylmalate dehydratase small subunit: leuD (D5067_0019325).
Step 3: 2-Methylmaleate <=> D-erythro-3-Methylmalate. 2-Methylmaleate + H2O <=> D-erythro-3-Methylmalate (R03898, EC 4.2.1.35). Catalysed by 3-isopropylmalate/(R)-2-methylmalate dehydratase large subunit: leuC; 3-isopropylmalate/(R)-2-methylmalate dehydratase small subunit: leuD.
Step 4: D-erythro-3-Methylmalate <=> 2-Oxobutanoate. 2-Oxobutanoate + CO2 + NADH + H+ <=> D-erythro-3-Methylmalate + NAD+ (R00994, EC 1.1.1.85). Catalysed by 3-isopropylmalate dehydrogenase: leuB (D5067_0019315).

Further reactions
  Pyruvate => (S)-2-Acetolactate. (S)-2-Acetolactate + CO2 <=> 2 Pyruvate (R00226, EC 2.2.1.6). Catalysed by acetolactate synthase I/II/III large subunit: ilvB (D5067_0000175), D5067_0004050, alsS (D5067_0017040), ilvI (D5067_0019295), D5067_0022580; acetolactate synthase I/III small subunit: ilvN (D5067_0000180), ilvN (D5067_0019290); acetolactate synthase II small subunit: ilvM (D5067_0022575).
  (S)-2-Acetolactate => (R)-Acetoin. (S)-2-Acetolactate <=> (R)-Acetoin + CO2 (R02948, EC 4.1.1.5). Catalysed by acetolactate decarboxylase: budA (D5067_0017045).
  Itaconate <=> Itaconyl-CoA. ATP + Itaconate + CoA <=> ADP + Orthophosphate + Itaconyl-CoA (R02404, EC 6.2.1.5). Catalysed by succinyl-CoA synthetase alpha subunit: sucD (D5067_0016275); succinyl-CoA synthetase beta subunit: sucC (D5067_0016280).

Compounds on the reference map, across all species
Pyruvate; Acetyl-CoA; L-Glutamate; 2-Oxoglutarate; Acetate; Glyoxylate; Propanoyl-CoA; 2-Oxobutanoate; cis-Aconitate; Itaconate; Itaconyl-CoA; 4-Methylene-L-glutamate; (R)-Acetoin; (3S)-Citramalyl-CoA; 4-Methylene-L-glutamine; Mesaconate; 2-Methylmaleate; trans-Aconitate; (R)-2-Methylmalate; (S)-2-Methylmalate; 2-Hydroxyglutarate; Propanoyl phosphate; L-threo-3-Methylaspartate; (S)-2-Acetolactate; L-erythro-3-Methylmalyl-CoA; 2-Methylfumaryl-CoA; L-threo-3-Methylmalate; Methyloxaloacetate; D-threo-3-Methylmalate; D-erythro-3-Methylmalate; Parapyruvate; 4-Hydroxy-4-methylglutamate; 4-Methylene-2-oxoglutarate; 4-Methyl-L-glutamate; 2-Hydroxyparaconate

The pathway described above: C5-Branched dibasic acid metabolism - Enterobacter huaxiensis
KEGG pathway ehu00660
Class: Metabolism > Carbohydrate metabolism

Related pathways
  Glycolysis / Gluconeogenesis; Citrate cycle (TCA cycle); Alanine, aspartate and glutamate metabolism; Valine, leucine and isoleucine biosynthesis; Pyruvate metabolism; Propanoate metabolism; Nicotinate and nicotinamide metabolism
